Organism: Gluconacetobacter johannae. Proteins placed by automatic annotation (unreviewed entries).

Sub-pathway: 5-phospho-alpha-D-ribose 1-diphosphate from D-ribose 5-phosphate (route I)
Step 1 of 1: ribose-phosphate diphosphokinase (EC 2.7.6.1). Genes: prs (HLH21_16330, A0A7W4JA44)
  D-ribose 5-phosphate + ATP = 5-phospho-alpha-D-ribose 1-diphosphate + AMP + H(+) [RHEA:15609]

Pathway: 5-phospho-alpha-D-ribose 1-diphosphate biosynthesis (metabolic intermediate biosynthesis) in Gluconacetobacter johannae.
